AMP biosynthesis via salvage pathway in Bifidobacterium magnum

Class: Purine metabolism. Proteins placed by automatic annotation (unreviewed entries).

Sub-pathway: AMP from ADP
Step 1 of 1: adenylate kinase (EC 2.7.4.3). Genes: adk (BMAGN_0319, A0A087BBF8)
  AMP + ATP = 2 ADP [RHEA:12973]

Sub-pathway: AMP from adenine
Step 1 of 1: adenine phosphoribosyltransferase (EC 2.4.2.7). Genes: apt (BMAGN_0877, A0A087BA36)
  AMP + diphosphate = 5-phospho-alpha-D-ribose 1-diphosphate + adenine [RHEA:16609]
